One subsystem of EMBL GEMs Pedobacter arcticus A12, a genome-scale metabolic model of Pedobacter arcticus A12: 24 reactions and 18 genes.
The model file names no subsystems; reactions are grouped by the subsystem or pathway that their identifiers have in BiGG, VMH, KEGG or MetaCyc, so a group may be only a fragment of its pathway.

1. Acetylornithine deacetylase, EC 3.5.1.16
   N2-Acetyl-L-ornithine + H2O → Acetate + Ornithine  (cytosol)
   Genes: WP_017259877.1

2. Ornithine carbamoyltransferase, EC 2.1.3.3
   Carbamoyl phosphate + Ornithine ⇌ L-Citrulline + H+ + Phosphate  (cytosol)
   Genes: WP_017259880.1

3. Argininosuccinate synthase, EC 6.3.4.5
   L-Aspartate + ATP + L-Citrulline → AMP + N(omega)-(L-Arginino)succinate + H+ + Diphosphate  (cytosol)
   Genes: WP_017257036.1 or WP_017259885.1

4. Argininosuccinate lyase, EC 4.3.2.1
   N(omega)-(L-Arginino)succinate ⇌ L-Arginine + Fumarate  (cytosol)
   Genes: WP_017257036.1

5. Arginine decarboxylase, EC 4.1.1.19
   L-Arginine + H+ → Agmatine + CO2  (cytosol)
   Genes: WP_017259243.1

6. Ornithine transaminase, EC 2.6.1.13
   2-Oxoglutarate + Ornithine → L-Glutamate + L-Glutamate 5-semialdehyde  (cytosol)
   Genes: WP_017259425.1

7. L-glutamate 5-semialdehyde dehydratase (spontaneous)
   L-Glutamate 5-semialdehyde → 1-Pyrroline-5-carboxylate + H+ + H2O  (cytosol)
   Genes: none (spontaneous)

8. 1-pyrroline-5-carboxylate dehydrogenase, EC 1.5.1.12
   1-Pyrroline-5-carboxylate + 2 H2O + NAD+ → L-Glutamate + H+ + NADH  (cytosol)
   Genes: WP_017259383.1 or WP_017259568.1

9. N-acetylglutamate synthase, EC 2.3.1.1
   Acetyl-CoA + L-Glutamate → N-Acetyl-L-glutamate + CoA + H+  (cytosol)

10. Acetylglutamate kinase, EC 2.7.2.8
   N-Acetyl-L-glutamate + ATP → N-Acetyl-L-glutamyl 5-phosphate + ADP  (cytosol)
   Genes: WP_017259879.1

11. N-acetyl-g-glutamyl-phosphate reductase, EC 1.2.1.38
   N-Acetyl-L-glutamate 5-semialdehyde + NADP+ + Phosphate ⇌ N-Acetyl-L-glutamyl 5-phosphate + H+ + NADPH  (cytosol)
   Genes: WP_017259884.1

12. Acetylornithine transaminase, EC 2.6.1.11
   N2-Acetyl-L-ornithine + 2-Oxoglutarate ⇌ N-Acetyl-L-glutamate 5-semialdehyde + L-Glutamate  (cytosol)
   Genes: WP_017259425.1 or WP_017259882.1

13. N-acetylornithine deacetylase
   N-Acetyl-L-glutamate 5-semialdehyde + H2O → Acetate + L-Glutamate 5-semialdehyde  (cytosol)
   Genes: WP_017259877.1

14. Glutamate 5-kinase, EC 2.7.2.11
   ATP + L-Glutamate → ADP + L-Glutamate 5-phosphate  (cytosol)
   Genes: WP_017258077.1

15. Glutamate-5-semialdehyde dehydrogenase, EC 1.2.1.41
   L-Glutamate 5-phosphate + H+ + NADPH → L-Glutamate 5-semialdehyde + NADP+ + Phosphate  (cytosol)
   Genes: WP_017258078.1

16. Glutamate 5 semialdehyde dehydrogenase, EC 1.2.1.41
   L-Glutamate 5-phosphate + H+ + NADH → L-Glutamate 5-semialdehyde + NAD+ + Phosphate  (cytosol)
   Genes: WP_017258078.1

17. Pyrroline-5-carboxylate reductase, EC 1.5.1.2
   1-Pyrroline-5-carboxylate + 2 H+ + NADPH → NADP+ + L-Proline  (cytosol)
   Genes: WP_017259878.1

18. Proline dehydrogenase, EC 1.5.99.8
   FAD + L-Proline → 1-Pyrroline-5-carboxylate + FADH2 + H+  (cytosol)
   Genes: WP_017259383.1

19. Pyrroline-5-carboxylate reductase(nadh), EC 1.5.99.8
   1-Pyrroline-5-carboxylate + 2 H+ + NADH → NAD+ + L-Proline  (cytosol)
   Genes: WP_017259878.1

20. Carbamoyl-phosphate synthase (glutamine-hydrolysing), EC 6.3.5.5
   2 ATP + L-Glutamine + H2O + Bicarbonate → 2 ADP + Carbamoyl phosphate + L-Glutamate + 2 H+ + Phosphate  (cytosol)
   Genes: WP_017259645.1 or WP_017260086.1 or (WP_017259645.1 and WP_017260086.1)

21. Putrescine Transaminase, EC 2.6.1.82
   2-Oxoglutarate + Putrescine → 4-Aminobutanal + L-Glutamate  (cytosol)
   Genes: WP_017259425.1

22. Aminobutyraldehyde dehydrogenase, EC 1.2.1.3
   4-Aminobutanal + H2O + NAD+ → 4-Aminobutanoate + 2 H+ + NADH  (cytosol)

23. 4-aminobutyrate transaminase, EC 2.6.1.19
   4-Aminobutanoate + 2-Oxoglutarate → L-Glutamate + Succinic semialdehyde  (cytosol)
   Genes: WP_017259182.1

24. Succinate-semialdehyde dehydrogenase (NADP), EC 1.2.1.79
   H2O + NADP+ + Succinic semialdehyde → 2 H+ + NADPH + Succinate  (cytosol)
   Genes: WP_017258678.1

Subsystem: Arginine and proline metabolism